Chromatin organisation > chromatin structure > DNA wrapping > histone (H4)
Medicago truncatula, MapMan bin assignment (PLAZA 5.0)

Identifier: 12.1.1.4
Parent bin: Chromatin organisation > chromatin structure > DNA wrapping

Genes assigned to this bin (16):
Medtr4g061920, Medtr3g462510, Medtr3g462400, Medtr3g462410, Medtr2g096100, Medtr7g029510, Medtr3g070920, Medtr5g063620, Medtr8g038460, Medtr7g099610, Medtr3g061440, Medtr3g462730, Medtr4g128150, Medtr4g061827, Medtr3g054380, Medtr7g029520
